Organism: Amycolatopsis jiangsuensis. Proteins placed by automatic annotation (unreviewed entries).

Sub-pathway: UMP from uracil
Step 1 of 1: uracil phosphoribosyltransferase (EC 2.4.2.9). Genes: upp (BJY18_003734, A0A840IXL8)
  UMP + diphosphate = 5-phospho-alpha-D-ribose 1-diphosphate + uracil [RHEA:13017]

Pathway: UMP biosynthesis via salvage pathway (pyrimidine metabolism) in Amycolatopsis jiangsuensis.
